Acetyl-CoA biosynthesis in Okibacterium fritillariae

Class: Metabolic intermediate biosynthesis. Proteins placed by automatic annotation (unreviewed entries).

Sub-pathway: acetyl-CoA from acetate
Step 1 of 2: acetate kinase (EC 2.7.2.1). Genes: ackA (SAMN06309945_0805, A0A1T5ISA2)
  acetate + ATP = acetyl phosphate + ADP [RHEA:11352]
Step 2 of 2: phosphate acetyltransferase (EC 2.3.1.8). Genes: SAMN06309945_0804 (A0A1T5IS79)
  acetyl-CoA + phosphate = acetyl phosphate + CoA [RHEA:19521]
